# lipid metabolism

Organism: Eucalyptus grandis
Source: MapMan bin assignment (MapMan 3, Phytozome 201)

Genes assigned to this bin (1):
- hexanoic acid

Identifier: 11.1033
Parent bin: lipid metabolism
